Fluorobenzoate degradation - Azospirillum lipoferum
KEGG pathway ali00364
Organism: Azospirillum lipoferum (Prokaryotes > Bacteria > Alphaproteobacteria > Azospirillum)
Derived from the reference map by orthology, which does not show that the pathway is active here.
Class: Metabolism > Xenobiotics biodegradation and metabolism

## Reactions
2-Bromomaleylacetate => 2-Maleylacetate. 2-Bromomaleylacetate + NADH + H+ <=> 2-Maleylacetate + NAD+ + Bromide (R07781, EC 1.3.1.32). Catalysed by maleylacetate reductase: AZOLI_p10977.
3-Fluorocatechol => 2-Fluoro-cis,cis-muconate. 3-Fluorocatechol + Oxygen <=> 2-Fluoro-cis,cis-muconate (R08114, EC 1.13.11.1). Catalysed by catechol 1,2-dioxygenase: catA (AZOLI_p11003).
5-Fluoromuconolactone => 2-Maleylacetate. 5-Fluoromuconolactone + H2O <=> 2-Maleylacetate + Hydrofluoric acid (R08120, EC 3.1.1.45). Catalysed by carboxymethylenebutenolidase: AZOLI_1225.
4-Fluorocatechol => 3-Fluoro-cis,cis-muconate. 4-Fluorocatechol + Oxygen <=> 3-Fluoro-cis,cis-muconate (R08115, EC 1.13.11.1). Catalysed by catechol 1,2-dioxygenase: catA.
3-Fluoro-cis,cis-muconate <=> 4-Fluoromuconolactone (R08116, EC 5.5.1.1). Catalysed by muconate cycloisomerase: catB (AZOLI_p11001).
4-Fluoromuconolactone => 2-Maleylacetate. 4-Fluoromuconolactone + H2O <=> 2-Maleylacetate + Hydrofluoric acid (R08121, EC 3.1.1.45). Catalysed by carboxymethylenebutenolidase: AZOLI_1225.
